Organism: Arabidopsis thaliana
Source: MapMan bin assignment (Mercator4 X4, Ensembl Plants 39)

Genes assigned to this bin (1):
- AT4G18520 (Pentatricopeptide repeat (PPR) superfamily protein)

MapMan bin: RNA processing > organelle machineries > RNA editing > plastidial RNA editing > SEL1/PDM1 RNA editing factor
Identifier: 16.10.3.4.1
Parent bin: RNA processing > organelle machineries > RNA editing > plastidial RNA editing
